KBase model GCF_000953015.1: Reactions with no subsystem (part 1 of 2)
Organism: Candidatus Methylopumilus turicensis
198 reactions and 155 genes.

- Citrate <=> Isocitrate in the cytosol. citrate hydroxymutase (EC 4.2.1.3), encoded by BN1209_RS08860 and BN1209_RS05240.
- CoA + Myristoyl-ACP <=> Myristoyl-CoA + ACP in the cytosol. [Acyl-carrier-protein] acetyltransferase, encoded by BN1209_RS04345.
- Glycerol-3-phosphate + Myristoyl-CoA => CoA + 1-tetradecanoyl-sn-glycerol 3-phosphate in the cytosol. myristoyl-glycerol-3-phosphate O-acyltransferase (EC 2.3.1.15), encoded by BN1209_RS07860 and BN1209_RS04335.
- H+ + Myristoyl-CoA + 1-tetradecanoyl-sn-glycerol 3-phosphate => CoA + 1,2-ditetradecanoyl-sn-glycerol 3-phosphate in the cytosol. myristoyl-1-acylglycerol-3-phosphate O-acyltransferase (EC 2.3.1.51), encoded by BN1209_RS06745.
- CoA + H+ + Octodecanoyl-ACP <=> strcoa + ACP in the cytosol. stearyl-ACP:[acyl-carrier-protein] transferase (EC 2.3.1.3), encoded by BN1209_RS04345.
- H+ + strcoa + 1-octadecanoyl-sn-glycerol 3-phosphate => CoA + 1,2-dioctadecanoyl-sn-glycerol 3-phosphate in the cytosol. stearoyl-1-acylglycerol-3-phosphate O-acyltransferase (EC 2.3.1.51), encoded by BN1209_RS06745.
- CoA + 2 H+ + 13-methyl-tetra-decanoyl-ACP <=> fa3coa + ACP in the cytosol. 13-methyl-tetra-decanoyl-ACP:[acyl-carrier-protein] transferase (EC 2.3.1.0), encoded by BN1209_RS04345.
- Glycerol-3-phosphate + fa3coa => CoA + 1-isopentadecanoyl-sn-glycerol 3-phosphate in the cytosol. isopentadecanoyl-glycerol-3-phosphate O-acyltransferase (EC 2.3.1.15), encoded by BN1209_RS07860 and BN1209_RS04335.
- fa3coa + 1-isopentadecanoyl-sn-glycerol 3-phosphate => CoA + H+ + 1,2-diisopentadecanoyl-sn-glycerol 3-phosphate in the cytosol. isopentadecanoyl-1-acylglycerol-3-phosphate O-acyltransferase (EC 2.3.1.51), encoded by BN1209_RS06745.
- ATP + 1,2-Diisopentadecanoyl-sn-glycerol <=> ADP + 1,2-diisopentadecanoyl-sn-glycerol 3-phosphate in the cytosol. isopentadecanoyl-Diacylglycerol kinase (EC 2.7.1.107), encoded by BN1209_RS02480.
- CTP + 1,2-diisopentadecanoyl-sn-glycerol 3-phosphate <=> PPi + H+ + CDP-1,2-diisopentadecanoylglycerol in the cytosol. isopentadecanoyl-phosphatidate cytidylyltransferase (EC 2.7.7.41), encoded by BN1209_RS04250.
- Glycerol-3-phosphate + CDP-1,2-diisopentadecanoylglycerol <=> CMP + Diisopentadecanoylphosphatidylglycerophosphate in the cytosol. isopentadecanoyl-CDPdiacylglycerol:sn-glycerol-3-phosphate 3-phosphatidyltransferase (EC 2.7.8.5), encoded by BN1209_RS05205.
- H2O + Diisopentadecanoylphosphatidylglycerophosphate => Phosphate + H+ + Diisopentadecanoylphosphatidylglycerol in the cytosol. isopentadecanoyl-Phosphatidylglycerophosphate phosphohydrolase (EC 3.1.3.27), encoded by BN1209_RS06890.
- 2 Diisopentadecanoylphosphatidylglycerol <=> Glycerol + Isopentadecanoylcardiolipin (B. subtilis) in the cytosol. isopentadecanoyl-cardiolipin synthase, encoded by BN1209_RS08075.
- 2 Phosphatidylglycerol dioctadecanoyl <=> Glycerol + Stearoylcardiolipin (B. subtilis) in the cytosol. stearoyl-cardiolipin synthase, encoded by BN1209_RS08075.
- 2 Diisoheptadecanoylphosphatidylglycerol <=> Glycerol + Isoheptadecanoylcardiolipin (B. subtilis) in the cytosol. isoheptadecanoyl-cardiolipin synthase, encoded by BN1209_RS08075.
- 2 Dianteisoheptadecanoylphosphatidylglycerol <=> Glycerol + Anteisoheptadecanoylcardiolipin (B. subtilis) in the cytosol. anteisoheptadecanoyl-cardiolipin synthase, encoded by BN1209_RS08075.
- 2 Phosphatidylglycerol ditetradecanoyl <=> Glycerol + Myristoylcardiolipin (B. subtilis) in the cytosol. myristoyl-cardiolipin synthase, encoded by BN1209_RS08075.
- 2 Diisohexadecanoylphosphatidylglycerol <=> Glycerol + Isohexadecanoylcardiolipin (B. subtilis) in the cytosol. isohexadecanoyl-cardiolipin synthase, encoded by BN1209_RS08075.
- 2 Phosphatidylglycerol dihexadecanoyl <=> Glycerol + Palmitoylcardiolipin (B. subtilis) in the cytosol. palmitoyl-cardiolipin synthase, encoded by BN1209_RS08075.
- 2 Diisotetradecanoylphosphatidylglycerol <=> Glycerol + Isotetradecanoylcardiolipin (B. subtilis) in the cytosol. isotetradecanoyl-cardiolipin synthase, encoded by BN1209_RS08075.
- 2 Dianteisopentadecanoylphosphatidylglycerol <=> Glycerol + Anteisopentadecanoylcardiolipin (B. subtilis) in the cytosol. anteisopentadecanoyl-cardiolipin synthase, encoded by BN1209_RS08075.
- 35.5403 H2O + 40.1102 ATP + 0.00309647 NAD + 0.00309647 NADP + 0.00309647 CoA + 0.00309647 FAD + 0.00309647 Pyridoxal phosphate + 0.00309647 S-Adenosyl-L-methionine + 0.219088 L-Glutamate + 0.00309647 Heme + 0.00309647 Mn2+ + 0.50987 Glycine + 0.00309647 Zn2+ + 0.427934 L-Alanine + 0.135407 GTP + 0.285438 L-Lysine + 0.200831 L-Aspartate + 0.00309647 GSH + 0.00309647 Sulfate + 0.246697 L-Arginine + 0.0841036 CTP + 0.219088 L-Glutamine + 0.179456 L-Serine + 0.00309647 TPP + 0.00309647 Cu2+ + 0.127801 L-Methionine + 0.0908319 UTP + 0.00309647 Ca2+ + 0.0472019 L-Tryptophan + 0.154519 L-Phenylalanine + 0.120677 L-Tyrosine + 0.0761465 L-Cysteine + 0.00309647 Tetrahydrofolate + 0.00309647 Cl- + 0.375389 L-Leucine + 0.017784 dATP + 0.00309647 Putrescine + 0.0792636 L-Histidine + 0.184355 L-Proline + 0.200831 L-Asparagine + 0.00309647 Co2+ + 0.352233 L-Valine + 0.211073 L-Threonine + 0.00309647 Calomide + 0.00309647 10-Formyltetrahydrofolate + 0.00309647 K+ + 0.00309647 Riboflavin + 0.0142592 dGTP + 0.00309647 Mg + 0.00309647 Spermidine + 0.241799 L-Isoleucine + 0.00309647 5-Methyltetrahydrofolate + 0.0142592 dCTP + 0.017784 TTP + 0.00309647 Siroheme + 0.0250106 Bactoprenyl diphosphate + 0.00309647 Fe2+ + 0.00309647 fe3 + 0.00309647 ACP + 0.00309647 2-Demethylmenaquinone 8 + 0.0250106 core oligosaccharide lipid A + 0.00309647 Menaquinone 8 + 0.010648 phosphatidylethanolamine dioctadecanoyl + 0.010648 Phosphatidylglycerol dioctadecanoyl + 0.00309647 Ubiquinone-8 + 0.0250106 Peptidoglycan polymer (n subunits) + 0.010648 Diisoheptadecanoylphosphatidylethanolamine + 0.010648 Dianteisoheptadecanoylphosphatidylethanolamine + 0.010648 Diisoheptadecanoylphosphatidylglycerol + 0.010648 Dianteisoheptadecanoylphosphatidylglycerol + 0.010648 Stearoylcardiolipin (B. subtilis) + 0.010648 Isoheptadecanoylcardiolipin (B. subtilis) + 0.010648 Anteisoheptadecanoylcardiolipin (B. subtilis) + Protein biosynthesis + DNA replication + RNA transcription => 40 ADP + 39.9969 Phosphate + 0.484604 PPi + 40 H+ + 0.00309647 Dimethylbenzimidazole + 0.00309647 Cobinamide + Biomass + 0.00309647 apo-ACP + 0.0250106 Peptidoglycan polymer (n-1 subunits) in the cytosol. GramNegativeBiomass auto biomass, no gene assigned.
- Undecaprenyl-diphospho-N-acetylmuramoyl--N-acetylglucosamine-L-ala-D-glu-meso-2-6-diaminopimeloyl-D-ala-D-ala + Peptidoglycan polymer (n-1 subunits) <=> Bactoprenyl diphosphate + Peptidoglycan polymer (n subunits) in the cytosol. Peptidoglycan subunit synthesis, encoded by BN1209_RS08195.
- L-Serine + CDP-1,2-diisopentadecanoylglycerol => CMP + 2 H+ + Diisopentadecanoylphosphatidylserine in the cytosol. isopentadecanoyl-CDPdiacylglycerol-serine O-phosphatidyltransferase (EC 2.7.8.8), encoded by BN1209_RS07270.
- 2 H+ + Diisopentadecanoylphosphatidylserine <=> CO2 + Diisopentadecanoylphosphatidylethanolamine in the cytosol. isopentadecanoyl-phosphatidylserine decarboxylase (EC 4.1.1.65), encoded by BN1209_RS02260.
- 2-Methylbutyryl-CoA + ACP <=> CoA + H+ + 2-methylbutyryl-ACP in the cytosol. 2-methylbutanoyl-CoA:[acyl-carrier-protein] transferase (EC 2.3.1.0), encoded by BN1209_RS04345.
- Malonyl-acyl-carrierprotein- + 2-methylbutyryl-ACP => CO2 + ACP + 4-methyl-3-oxo-hexanoyl-ACP in the cytosol. 4-methyl-3-oxo-hexanoyl-ACP:malonyl-[acyl-carrier-protein] C-acyltransferase (decarboxylating) (EC 2.3.1.0), encoded by BN1209_RS02735 and BN1209_RS04340 and BN1209_RS04360.
- Isobutyryl-CoA + ACP <=> CoA + H+ + isobutyryl-ACP in the cytosol. 2-methylpropionyl-CoA:[acyl-carrier-protein] transferase (EC 2.3.1.0), encoded by BN1209_RS04345.
- Malonyl-acyl-carrierprotein- + isobutyryl-ACP => CO2 + ACP + 4-methyl-3-oxo-pentanoyl-ACP in the cytosol. 2-methylpropionyl-ACP:malonyl-[acyl-carrier-protein] C-acyltransferase (decarboxylating) (EC 2.3.1.0), encoded by BN1209_RS02735 and BN1209_RS04340 and BN1209_RS04360.
- CoA + 2 H+ + 14-methyl-hexa-decanoyl-ACP <=> fa12coa + ACP in the cytosol. 14-methyl-hexa-decanoyl-ACP:[acyl-carrier-protein] transferase (EC 2.3.1.0), encoded by BN1209_RS04345.
- fa12coa + 1-anteisoheptadecanoyl-sn-glycerol 3-phosphate => CoA + H+ + 1,2-dianteisoheptadecanoyl-sn-glycerol 3-phosphate in the cytosol. anteisoheptadecanoyl-1-acylglycerol-3-phosphate O-acyltransferase (EC 2.3.1.51), encoded by BN1209_RS06745.
- ATP + 1,2-Dianteisoheptadecanoyl-sn-glycerol <=> ADP + 1,2-dianteisoheptadecanoyl-sn-glycerol 3-phosphate in the cytosol. anteisoheptadecanoyl-Diacylglycerol kinase (EC 2.7.1.107), encoded by BN1209_RS02480.
- CTP + 1,2-dianteisoheptadecanoyl-sn-glycerol 3-phosphate <=> PPi + H+ + CDP-1,2-dianteisoheptadecanoylglycerol in the cytosol. anteisoheptadecanoyl-phosphatidate cytidylyltransferase (EC 2.7.7.41), encoded by BN1209_RS04250.
- L-Serine + CDP-1,2-dianteisoheptadecanoylglycerol => CMP + 2 H+ + Dianteisoheptadecanoylphosphatidylserine in the cytosol. anteisoheptadecanoyl-CDPdiacylglycerol-serine O-phosphatidyltransferase (EC 2.7.8.8), encoded by BN1209_RS07270.
- 2 H+ + Dianteisoheptadecanoylphosphatidylserine <=> CO2 + Dianteisoheptadecanoylphosphatidylethanolamine in the cytosol. anteisoheptadecanoyl-phosphatidylserine decarboxylase (EC 4.1.1.65), encoded by BN1209_RS02260.
- Glycerol-3-phosphate + CDP-1,2-dianteisoheptadecanoylglycerol <=> CMP + Dianteisoheptadecanoylphosphatidylglycerophosphate in the cytosol. anteisoheptadecanoyl-CDPdiacylglycerol:sn-glycerol-3-phosphate 3-phosphatidyltransferase (EC 2.7.8.5), encoded by BN1209_RS05205.
- H2O + Dianteisoheptadecanoylphosphatidylglycerophosphate => Phosphate + H+ + Dianteisoheptadecanoylphosphatidylglycerol in the cytosol. anteisoheptadecanoyl-Phosphatidylglycerophosphate phosphohydrolase (EC 3.1.3.27), encoded by BN1209_RS06890.
- Glycerol-3-phosphate + fa12coa => CoA + 1-anteisoheptadecanoyl-sn-glycerol 3-phosphate in the cytosol. anteisoheptadecanoyl-glycerol-3-phosphate O-acyltransferase (EC 2.3.1.15), encoded by BN1209_RS07860 and BN1209_RS04335.
- CoA + 2 H+ + 12-methyl-tetra-decanoyl-ACP <=> fa4coa + ACP in the cytosol. 12-methyl-tetra-decanoyl-ACP:[acyl-carrier-protein] transferase (EC 2.3.1.0), encoded by BN1209_RS04345.
- Glycerol-3-phosphate + fa4coa => CoA + 1-anteisopentadecanoyl-sn-glycerol 3-phosphate in the cytosol. anteisopentadecanoyl-glycerol-3-phosphate O-acyltransferase (EC 2.3.1.15), encoded by BN1209_RS07860 and BN1209_RS04335.
- fa4coa + 1-anteisopentadecanoyl-sn-glycerol 3-phosphate => CoA + H+ + 1,2-dianteisopentadecanoyl-sn-glycerol 3-phosphate in the cytosol. anteisopentadecanoyl-1-acylglycerol-3-phosphate O-acyltransferase (EC 2.3.1.51), encoded by BN1209_RS06745.
- CTP + 1,2-dianteisopentadecanoyl-sn-glycerol 3-phosphate <=> PPi + H+ + CDP-1,2-dianteisopentadecanoylglycerol in the cytosol. anteisopentadecanoyl-phosphatidate cytidylyltransferase (EC 2.7.7.41), encoded by BN1209_RS04250.
- L-Serine + CDP-1,2-dianteisopentadecanoylglycerol => CMP + 2 H+ + Dianteisopentadecanoylphosphatidylserine in the cytosol. anteisopentadecanoyl-CDPdiacylglycerol-serine O-phosphatidyltransferase (EC 2.7.8.8), encoded by BN1209_RS07270.
- 2 H+ + Dianteisopentadecanoylphosphatidylserine <=> CO2 + Dianteisopentadecanoylphosphatidylethanolamine in the cytosol. anteisopentadecanoyl-phosphatidylserine decarboxylase (EC 4.1.1.65), encoded by BN1209_RS02260.
- Glycerol-3-phosphate + CDP-1,2-dianteisopentadecanoylglycerol <=> CMP + Dianteisopentadecanoylphosphatidylglycerophosphate in the cytosol. anteisopentadecanoyl-CDPdiacylglycerol:sn-glycerol-3-phosphate 3-phosphatidyltransferase (EC 2.7.8.5), encoded by BN1209_RS05205.
- H2O + Dianteisopentadecanoylphosphatidylglycerophosphate => Phosphate + H+ + Dianteisopentadecanoylphosphatidylglycerol in the cytosol. anteisopentadecanoyl-Phosphatidylglycerophosphate phosphohydrolase (EC 3.1.3.27), encoded by BN1209_RS06890.
- ATP + 1,2-Dianteisopentadecanoyl-sn-glycerol <=> ADP + 1,2-dianteisopentadecanoyl-sn-glycerol 3-phosphate in the cytosol. anteisopentadecanoyl-Diacylglycerol kinase (EC 2.7.1.107), encoded by BN1209_RS02480.
- CoA + 2 H+ + 12-methyl-tridecanoyl-ACP <=> fa1coa + ACP in the cytosol. 12-methyl-tridecanoyl-ACP:[acyl-carrier-protein] transferase (EC 2.3.1.0), encoded by BN1209_RS04345.
- fa1coa + 1-isotetradecanoyl-sn-glycerol 3-phosphate => CoA + H+ + 1,2-diisotetradecanoyl-sn-glycerol 3-phosphate in the cytosol. isotetradecanoyl-1-acylglycerol-3-phosphate O-acyltransferase (EC 2.3.1.51), encoded by BN1209_RS06745.
- CTP + 1,2-diisotetradecanoyl-sn-glycerol 3-phosphate <=> PPi + H+ + CDP-1,2-diisotetradecanoylglycerol in the cytosol. isotetradecanoyl-phosphatidate cytidylyltransferase (EC 2.7.7.41), encoded by BN1209_RS04250.
- L-Serine + CDP-1,2-diisotetradecanoylglycerol => CMP + 2 H+ + Diisotetradecanoylphosphatidylserine in the cytosol. isotetradecanoyl-CDPdiacylglycerol-serine O-phosphatidyltransferase (EC 2.7.8.8), encoded by BN1209_RS07270.
- 2 H+ + Diisotetradecanoylphosphatidylserine <=> CO2 + Diisotetradecanoylphosphatidylethanolamine in the cytosol. isotetradecanoyl-phosphatidylserine decarboxylase (EC 4.1.1.65), encoded by BN1209_RS02260.
- Glycerol-3-phosphate + CDP-1,2-diisotetradecanoylglycerol <=> CMP + Diisotetradecanoylphosphatidylglycerophosphate in the cytosol. isotetradecanoyl-CDPdiacylglycerol:sn-glycerol-3-phosphate 3-phosphatidyltransferase (EC 2.7.8.5), encoded by BN1209_RS05205.
- H2O + Diisotetradecanoylphosphatidylglycerophosphate => Phosphate + H+ + Diisotetradecanoylphosphatidylglycerol in the cytosol. isotetradecanoyl-Phosphatidylglycerophosphate phosphohydrolase (EC 3.1.3.27), encoded by BN1209_RS06890.
- ATP + 1,2-Diisotetradecanoyl-sn-glycerol <=> ADP + 1,2-diisotetradecanoyl-sn-glycerol 3-phosphate in the cytosol. isotetradecanoyl-Diacylglycerol kinase (EC 2.7.1.107), encoded by BN1209_RS02480.
- Glycerol-3-phosphate + fa1coa => CoA + 1-isotetradecanoyl-sn-glycerol 3-phosphate in the cytosol. isotetradecanoyl-glycerol-3-phosphate O-acyltransferase (EC 2.3.1.15), encoded by BN1209_RS07860 and BN1209_RS04335.
- CoA + 2 H+ + 15-methyl-hexa-decanoyl-ACP <=> fa11coa + ACP in the cytosol. 15-methyl-hexa-decanoyl-ACP:[acyl-carrier-protein] transferase (EC 2.3.1.0), encoded by BN1209_RS04345.
- Glycerol-3-phosphate + fa11coa => CoA + 1-isoheptadecanoyl-sn-glycerol 3-phosphate in the cytosol. isoheptadecanoyl-glycerol-3-phosphate O-acyltransferase (EC 2.3.1.15), encoded by BN1209_RS07860 and BN1209_RS04335.
- fa11coa + 1-isoheptadecanoyl-sn-glycerol 3-phosphate => CoA + H+ + 1,2-diisoheptadecanoyl-sn-glycerol 3-phosphate in the cytosol. isoheptadecanoyl-1-acylglycerol-3-phosphate O-acyltransferase (EC 2.3.1.51), encoded by BN1209_RS06745.
- ATP + 1,2-Diisoheptadecanoyl-sn-glycerol <=> ADP + 1,2-diisoheptadecanoyl-sn-glycerol 3-phosphate in the cytosol. isoheptadecanoyl-Diacylglycerol kinase (EC 2.7.1.107), encoded by BN1209_RS02480.
- CTP + 1,2-diisoheptadecanoyl-sn-glycerol 3-phosphate <=> PPi + H+ + CDP-1,2-diisoheptadecanoylglycerol in the cytosol. isoheptadecanoyl-phosphatidate cytidylyltransferase (EC 2.7.7.41), encoded by BN1209_RS04250.
- L-Serine + CDP-1,2-diisoheptadecanoylglycerol => CMP + 2 H+ + Diisoheptadecanoylphosphatidylserine in the cytosol. isoheptadecanoyl-CDPdiacylglycerol-serine O-phosphatidyltransferase (EC 2.7.8.8), encoded by BN1209_RS07270.
- 2 H+ + Diisoheptadecanoylphosphatidylserine <=> CO2 + Diisoheptadecanoylphosphatidylethanolamine in the cytosol. isoheptadecanoyl-phosphatidylserine decarboxylase (EC 4.1.1.65), encoded by BN1209_RS02260.
- Glycerol-3-phosphate + CDP-1,2-diisoheptadecanoylglycerol <=> CMP + Diisoheptadecanoylphosphatidylglycerophosphate in the cytosol. isoheptadecanoyl-CDPdiacylglycerol:sn-glycerol-3-phosphate 3-phosphatidyltransferase (EC 2.7.8.5), encoded by BN1209_RS05205.
- H2O + Diisoheptadecanoylphosphatidylglycerophosphate => Phosphate + H+ + Diisoheptadecanoylphosphatidylglycerol in the cytosol. isoheptadecanoyl-Phosphatidylglycerophosphate phosphohydrolase (EC 3.1.3.27), encoded by BN1209_RS06890.
- CoA + 2 H+ + 14-methyl-pentadecanoyl-ACP <=> fa6coa + ACP in the cytosol. 14-methyl-pentadecanoyl-ACP:[acyl-carrier-protein] transferase (EC 2.3.1.0), encoded by BN1209_RS04345.
- fa6coa + 1-isohexadecanoyl-sn-glycerol 3-phosphate => CoA + H+ + 1,2-diisohexadecanoyl-sn-glycerol 3-phosphate in the cytosol. isohexadecanoyl-1-acylglycerol-3-phosphate O-acyltransferase (EC 2.3.1.51), encoded by BN1209_RS06745.
- CTP + 1,2-diisohexadecanoyl-sn-glycerol 3-phosphate <=> PPi + H+ + CDP-1,2-diisohexadecanoylglycerol in the cytosol. isohexadecanoyl-phosphatidate cytidylyltransferase (EC 2.7.7.41), encoded by BN1209_RS04250.
- L-Serine + CDP-1,2-diisohexadecanoylglycerol => CMP + 2 H+ + Diisohexadecanoylphosphatidylserine in the cytosol. isohexadecanoyl-CDPdiacylglycerol-serine O-phosphatidyltransferase (EC 2.7.8.8), encoded by BN1209_RS07270.
- 2 H+ + Diisohexadecanoylphosphatidylserine <=> CO2 + Diisohexadecanoylphosphatidylethanolamine in the cytosol. isohexadecanoyl-phosphatidylserine decarboxylase (EC 4.1.1.65), encoded by BN1209_RS02260.
- Glycerol-3-phosphate + CDP-1,2-diisohexadecanoylglycerol <=> CMP + Diisohexadecanoylphosphatidylglycerophosphate in the cytosol. isohexadecanoyl-CDPdiacylglycerol:sn-glycerol-3-phosphate 3-phosphatidyltransferase (EC 2.7.8.5), encoded by BN1209_RS05205.
- H2O + Diisohexadecanoylphosphatidylglycerophosphate => Phosphate + H+ + Diisohexadecanoylphosphatidylglycerol in the cytosol. isohexadecanoyl-Phosphatidylglycerophosphate phosphohydrolase (EC 3.1.3.27), encoded by BN1209_RS06890.
- ATP + 1,2-Diisohexadecanoyl-sn-glycerol <=> ADP + 1,2-diisohexadecanoyl-sn-glycerol 3-phosphate in the cytosol. isohexadecanoyl-Diacylglycerol kinase (EC 2.7.1.107), encoded by BN1209_RS02480.
- Glycerol-3-phosphate + fa6coa => CoA + 1-isohexadecanoyl-sn-glycerol 3-phosphate in the cytosol. isohexadecanoyl-glycerol-3-phosphate O-acyltransferase (EC 2.3.1.15), encoded by BN1209_RS07860 and BN1209_RS04335.
- Isovaleryl-CoA + ACP <=> CoA + H+ + isovaleryl-ACP in the cytosol. 3-methylbutanoyl-CoA:[acyl-carrier-protein] transferase (EC 2.3.1.0), encoded by BN1209_RS04345.
- Malonyl-acyl-carrierprotein- + isovaleryl-ACP => CO2 + ACP + 5-methyl-3-oxo-hexanoyl-ACP in the cytosol. 3-methylbutanoyl-ACP:malonyl-[acyl-carrier-protein] C-acyltransferase (decarboxylating) (EC 2.3.1.0), encoded by BN1209_RS02735 and BN1209_RS04340 and BN1209_RS04360.
- NADPH + H+ + 5-methyl-3-oxo-hexanoyl-ACP <=> NADP + 5-methyl-3-hydroxy-hexanoyl-ACP in the cytosol. 5-methyl-3-oxo-hexanoyl-ACP:NADP+ oxidoreductase (EC 1.1.1.0), encoded by BN1209_RS04350 and BN1209_RS01660.
- 5-methyl-3-hydroxy-hexanoyl-ACP => H2O + 5-methyl-trans-hex-2-enoyl-ACP in the cytosol. 5-methyl-3-hydroxy-hexanoyl-ACP hydro-lyase (EC 4.2.1.0), no gene assigned.
- NADH + H+ + 5-methyl-trans-hex-2-enoyl-ACP => NAD + 5-methyl-hexanoyl-ACP in the cytosol. 5-methyl-trans-hex-2-enoyl-ACP:NAD+ oxidoreductase (A-specific) (EC 1.3.1.0), encoded by BN1209_RS05060.
- Malonyl-acyl-carrierprotein- + 5-methyl-hexanoyl-ACP => CO2 + ACP + 7-methyl-3-oxo-octanoyl-ACP in the cytosol. 5-methyl-hexanoyl-ACP:malonyl-[acyl-carrier-protein] C-acyltransferase (decarboxylating) (EC 2.3.1.0), encoded by BN1209_RS02735 and BN1209_RS04340 and BN1209_RS04360.
- NADPH + H+ + 7-methyl-3-oxo-octanoyl-ACP <=> NADP + 7-methyl-3-hydroxy-octanoyl-ACP in the cytosol. 7-methyl-3-oxo-octanoyl-ACP:NADP+ oxidoreductase (EC 1.1.1.0), encoded by BN1209_RS04350 and BN1209_RS01660.
- 7-methyl-3-hydroxy-octanoyl-ACP => H2O + 7-methyl-trans-oct-2-enoyl-ACP in the cytosol. 7-methyl-3-hydroxy-octanoyl-ACP hydro-lyase (EC 4.2.1.0), no gene assigned.
- NADH + H+ + 7-methyl-trans-oct-2-enoyl-ACP => NAD + 7-methyl-octanoyl-ACP in the cytosol. 7-methyl-trans-oct-2-enoyl-ACP:NAD+ oxidoreductase (A-specific) (EC 1.3.1.0), encoded by BN1209_RS05060.
- Malonyl-acyl-carrierprotein- + 7-methyl-octanoyl-ACP => CO2 + ACP + 9-methyl-3-oxo-decanoyl-ACP in the cytosol. 7-methyl-octanoyl-ACP:malonyl-[acyl-carrier-protein] C-acyltransferase (decarboxylating) (EC 2.3.1.0), encoded by BN1209_RS02735 and BN1209_RS04340 and BN1209_RS04360.
- NADPH + H+ + 9-methyl-3-oxo-decanoyl-ACP <=> NADP + 9-methyl-3-hydroxy-decanoyl-ACP in the cytosol. 9-methyl-3-oxo-decanoyl-ACP:NADP+ oxidoreductase (EC 1.1.1.0), encoded by BN1209_RS04350 and BN1209_RS01660.
- 9-methyl-3-hydroxy-decanoyl-ACP => H2O + 9-methyl-trans-dec-2-enoyl-ACP in the cytosol. 9-methyl-3-hydroxy-decanoyl-ACP hydro-lyase (EC 4.2.1.0), no gene assigned.
- NADH + H+ + 9-methyl-trans-dec-2-enoyl-ACP => NAD + 9-methyl-decanoyl-ACP in the cytosol. 9-methyl-trans-dec-2-enoyl-ACP:NAD+ oxidoreductase (A-specific) (EC 1.3.1.0), encoded by BN1209_RS05060.
- Malonyl-acyl-carrierprotein- + 9-methyl-decanoyl-ACP => CO2 + ACP + 11-methyl-3-oxo-dodecanoyl-ACP in the cytosol. 9-methyl-decanoyl-ACP:malonyl-[acyl-carrier-protein] C-acyltransferase (decarboxylating) (EC 2.3.1.0), encoded by BN1209_RS02735 and BN1209_RS04340 and BN1209_RS04360.
- NADPH + H+ + 11-methyl-3-oxo-dodecanoyl-ACP <=> NADP + 11-methyl-3-hydroxy-dodecanoyl-ACP in the cytosol. 11-methyl-3-oxo-dodecanoyl-ACP:NADP+ oxidoreductase (EC 1.1.1.0), encoded by BN1209_RS04350 and BN1209_RS01660.
- 11-methyl-3-hydroxy-dodecanoyl-ACP => H2O + 11-methyl-trans-dodec-2-enoyl-ACP in the cytosol. 11-methyl-3-hydroxy-dodecanoyl-ACP hydro-lyase (EC 4.2.1.0), no gene assigned.
- NADH + H+ + 11-methyl-trans-dodec-2-enoyl-ACP => NAD + 11-methyl-dodecanoyl-ACP in the cytosol. 11-methyl-trans-dodec-2-enoyl-ACP:NAD+ oxidoreductase (A-specific) (EC 1.3.1.0), encoded by BN1209_RS05060.